A KEGG organism pathway
Organism: Oryza brachyantha (malo sina) (Eukaryotes > Plants > Monocots > Grass family)
Derived from the reference map by orthology, which does not show that the pathway is active here.

Reaction sequence 1
1. Sulfate <=> Adenylyl sulfate. ATP + Sulfate <=> Diphosphate + Adenylyl sulfate (R00529, EC 2.7.7.4). Catalysed by 3'-phosphoadenosine 5'-phosphosulfate synthase: 102713996, 102720139.
2. Adenylyl sulfate => Sulfite. AMP + Sulfite + Glutathione disulfide <=> Adenylyl sulfate + 2 Glutathione (R05717, EC 1.8.4.9). Catalysed by adenylyl-sulfate reductase (glutathione): 102709478.
3. Sulfite <=> Hydrogen sulfide. Hydrogen sulfide + 6 Oxidized ferredoxin + 3 H2O <=> Sulfite + 6 Reduced ferredoxin + 6 H+ (R00859, EC 1.8.7.1). Catalysed by sulfite reductase (ferredoxin): 102719865.

Reaction sequence 2
1. L-Serine => O-Acetyl-L-serine. L-Serine + Acetyl-CoA <=> O-Acetyl-L-serine + CoA (R00586, EC 2.3.1.30). Catalysed by serine O-acetyltransferase: 102717386, 102700123, 102715928, 102709468, 102711134.
2. O-Acetyl-L-serine + Hydrogen sulfide => L-Cysteine. O-Acetyl-L-serine + Hydrogen sulfide <=> L-Cysteine + Acetate (R00897, EC 2.5.1.47). Catalysed by cysteine synthase: 102720578, 102716388, 102716876, 102704408, 102720436, 102699315, 102704342, 102707174; L-3-cyanoalanine synthase/ cysteine synthase: 102715851.

Further reactions
- Adenylyl sulfate => 3'-Phosphoadenylyl sulfate. ATP + Adenylyl sulfate <=> ADP + 3'-Phosphoadenylyl sulfate (R00509, EC 2.7.1.25). Catalysed by adenylylsulfate kinase: 107304916, 102719850, 102712551, 102701313; 3'-phosphoadenosine 5'-phosphosulfate synthase: 102713996, 102720139.
- Sulfate <=> Adenylyl sulfate. ADP + Sulfate <=> Orthophosphate + Adenylyl sulfate (R00530, EC 2.7.7.5). Catalysed by sulfate adenylyltransferase (ADP) / adenylylsulfatase: 102702185.
- Adenylyl sulfate => Sulfate. Adenylyl sulfate + H2O <=> AMP + Sulfate (R00531, EC 3.6.2.1). Catalysed by sulfate adenylyltransferase (ADP) / adenylylsulfatase: 102702185.
- 3'-Phosphoadenylyl sulfate => Adenylyl sulfate. 3'-Phosphoadenylyl sulfate + H2O <=> Adenylyl sulfate + Orthophosphate (R00508, EC 3.1.3.7). Catalysed by 3'(2'), 5'-bisphosphate nucleotidase: 102699878, 102707282, 102716890; 3'(2'), 5'-bisphosphate nucleotidase / inositol polyphosphate 1-phosphatase: 102700102, 102699826.
- Sulfite => Sulfate. Sulfite + Oxygen + H2O <=> Sulfate + Hydrogen peroxide (R00533, EC 1.8.3.1). Catalysed by sulfite oxidase: 102714033, 102715719.
- S-Sulfanylglutathione => Sulfite. S-Sulfanylglutathione + Oxygen + H2O <=> Glutathione + Sulfite (R08678, EC 1.13.11.18). Catalysed by sulfur dioxygenase: 102722159.
- Methanethiol => Hydrogen sulfide. Methanethiol + Oxygen + H2O <=> Hydrogen sulfide + Formaldehyde + Hydrogen peroxide (R01851, EC 1.8.3.4). Catalysed by methanethiol oxidase: 102701675.
- Thiosulfate => Sulfite. Thiosulfate + Cyanide ion <=> Sulfite + Thiocyanate (R01931, EC 2.8.1.1). Catalysed by thiosulfate/3-mercaptopyruvate sulfurtransferase: 102722459, 102718974.

Compounds on the reference map, across all species
Acetate; Succinate; 3'-Phosphoadenylyl sulfate; Adenosine 3',5'-bisphosphate; Sulfate; L-Serine; Acetaldehyde; Sulfur; Sulfite; L-Cysteine; L-Homocysteine; Adenylyl sulfate; Taurine; L-Homoserine; Hydrogen sulfide; Thiosulfate; Methanethiol; Dimethyl sulfide; O-Acetyl-L-serine; O-Succinyl-L-homoserine; Trithionate; Tetrathionate; 2-(Methylthio)ethanesulfonate; S,S-Dimethyl-beta-propiothetin; 3-(Methylthio)propanoate; Dimethyl sulfone; Dimethyl sulfoxide; Methanesulfonic acid; Alkanesulfonate; S-Sulfanylglutathione; Polysulfide; 3-(Methylthio)propanoyl-CoA; 3-(Methylthio)acryloyl-CoA; Protein-trisulfide

This pathway is Sulfur metabolism - Oryza brachyantha (malo sina).
KEGG pathway obr00920
Class: Metabolism > Energy metabolism

Sulfur is an essential element for life and the metabolism of organic sulfur compounds plays an important role in the global sulfur cycle. Sulfur occurs in various oxidation states ranging from +6 in sulfate to -2 in sulfide (H2S). Sulfate reduction can occur in both an energy consuming assimilatory pathway and an energy producing dissimilatory pathway. The assimilatory pathway, which is found in a wide range of organisms, produces reduced sulfur compounds for the biosynthesis of S-containing amino acids and does not lead to direct excretion of sulfide. In the dissimilatory pathway, which is restricted to obligatory anaerobic bacterial and archaeal lineages, sulfate (or sulfur) is the terminal electron acceptor of the respiratory chain producing large quantities of inorganic sulfide. Both pathways start from the activation of sulfate by reaction with ATP to form adenylyl sulfate (APS). In the assimilatory pathway APS is converted to 3'-phosphoadenylyl sulfate (PAPS) and then reduced to sulfite, and sulfite is further reduced to sulfide by the assimilatory sulfite reductase. In the dissimilatory pathway APS is directly reduced to sulfite, and sulfite is further reduced to sulfide by the dissimilatory sulfite reductase. The capacity for oxidation of sulfur is quite widespread among bacteria and archaea, comprising phototrophs and chemolithoautotrophs. The SOX (sulfur-oxidation) system is a well-known sulfur oxidation pathway and is found in both photosynthetic and non-photosynthetic sulfur-oxidizing bacteria. Green sulfur bacteria and purple sulfur bacteria carry out anoxygenic photosynthesis with reduced sulfur compounds such as sulfide and elemental sulfur, as well as thiosulfate (in some species with the SOX system), as the electron donor for photoautotrophic growth. In some chemolithoautotrophic sulfur oxidizers (such as Thiobacillus denitrificans), it has been suggested that dissimilatory sulfur reduction enzymes operate in the reverse direction, forming a sulfur oxidation pathway from sulfite to APS and then to sulfate.

Modules complete in this genome
- Cysteine biosynthesis, serine => cysteine (M00021)
- Assimilatory sulfate reduction, plants, sulfate => H2S (M00987)

Related pathways
- Glycine, serine and threonine metabolism; Cysteine and methionine metabolism
